One subsystem of EMBL GEMs Lewinella persica DSM 23188, a genome-scale metabolic model of Lewinella persica DSM 23188: 3 reactions and 4 genes.
The model file names no subsystems; reactions are grouped by the subsystem or pathway that their identifiers have in BiGG, VMH, KEGG or MetaCyc, so a group may be only a fragment of its pathway.

1. ACP1 FMN, EC 3.1.3.2
   FMN + H2O -> Phosphate + Riboflavin  (cytosol)
   Genes: WP_020569501.1

2. GTP cyclohydrolase II
   GTP + 3 H2O -> Formate + 2 H+ + Diphosphate + 2 5 Diamino 6 hydroxy 4 5 phosphoribosylamino pyrimidine  (cytosol)
   Genes: WP_020567637.1

3. Diaminohydroxyphosphoribosylaminopyrimidine deaminase
   H+ + H2O + 2 5 Diamino 6 hydroxy 4 5 phosphoribosylamino pyrimidine -> 5-Amino-6-(5'-phosphoribosylamino)uracil + Ammonium  (cytosol)
   Genes: WP_020566760.1 or WP_044101817.1

Genes: WP_020569501.1, WP_020566760.1, WP_044101817.1, WP_020567637.1

Subsystem: Riboflavin metabolism